# Cell cycle organisation > cell cycle control > regulation

Organism: Amborella trichopoda
Source: MapMan bin assignment (PLAZA 5.0)

Cell cycle organisation > cell cycle control > regulation > MuvB/DREAM regulatory complexes (8):
ATR0174G047, ATR0219G016, ATR0307G048, ATR0315G136, ATR0661G493, ATR0772G011, ATR0933G003, ATR1127G086

Cell cycle organisation > cell cycle control > regulation > key regulator (RBR) (1):
ATR0582G127

Cell cycle organisation > cell cycle control > regulation > transcription factor (DEL) (1):
ATR0712G135

Cell cycle organisation > cell cycle control > regulation > regulatory kinase (WEE1) (1):
- ATR0598G141

Cell cycle organisation > cell cycle control > regulation > regulatory factor (FBL17) (1):
- ATR0665G431

Cell cycle organisation > cell cycle control > regulation > regulatory helicase (RTEL) (1):
ATR1120G122

Identifier: 13.1.2
Parent bin: Cell cycle organisation > cell cycle control
Child terms with annotated genes: Cell cycle organisation > cell cycle control > regulation > MuvB/DREAM regulatory complexes (8); Cell cycle organisation > cell cycle control > regulation > key regulator (RBR) (1); Cell cycle organisation > cell cycle control > regulation > transcription factor (DEL) (1); Cell cycle organisation > cell cycle control > regulation > regulatory kinase (WEE1) (1); Cell cycle organisation > cell cycle control > regulation > regulatory factor (FBL17) (1); Cell cycle organisation > cell cycle control > regulation > regulatory helicase (RTEL) (1)
